Organism: Utricularia gibba
Source: MapMan bin assignment (PLAZA 5.0)

Genes assigned to this bin (2):
- unitig_744.g24139
- unitig_21.g20651

MapMan bin: Redox homeostasis > tocopherol biosynthesis > homogentisate phytyltransferase (VTE2/HPT)
Identifier: 10.6.3
Parent bin: Redox homeostasis > tocopherol biosynthesis
